L-lysine biosynthesis via DAP pathway in Eubacterium pyruvativorans

Class: Amino-acid biosynthesis. Proteins placed by automatic annotation (unreviewed entries).

Sub-pathway: (S)-tetrahydrodipicolinate from L-aspartate
Step 1 of 4: aspartate kinase (EC 2.7.2.4). Genes: SAMN05216508_103129 (A0A1I7FSQ4)
  L-aspartate + ATP = 4-phospho-L-aspartate + ADP [RHEA:23776]
Step 3 of 4: 4-hydroxy-tetrahydrodipicolinate synthase (EC 4.3.3.7). Genes: dapA (SAMN05216508_11247, A0A1I7H5Q7)
  L-aspartate 4-semialdehyde + pyruvate = (2S,4S)-4-hydroxy-2,3,4,5-tetrahydrodipicolinate + H2O + H(+) [RHEA:34171]
Step 4 of 4: 4-hydroxy-tetrahydrodipicolinate reductase (EC 1.17.1.8). Genes: dapB (SAMN05216508_1032, A0A1I7FLZ1), dapB (SAMN05216508_11246, A0A1I7H6A4)
  (S)-2,3,4,5-tetrahydrodipicolinate + NAD(+) + H2O = (2S,4S)-4-hydroxy-2,3,4,5-tetrahydrodipicolinate + NADH + H(+) [RHEA:35323]
  (S)-2,3,4,5-tetrahydrodipicolinate + NADP(+) + H2O = (2S,4S)-4-hydroxy-2,3,4,5-tetrahydrodipicolinate + NADPH + H(+) [RHEA:35331]

Sub-pathway: LL-2,6-diaminopimelate from (S)-tetrahydrodipicolinate (aminotransferase route)
Step 1 of 1: LL-diaminopimelate aminotransferase (EC 2.6.1.83). Genes: dapL (SAMN05216508_1166, A0A1I7HEF1)
  (2S,6S)-2,6-diaminopimelate + 2-oxoglutarate = (S)-2,3,4,5-tetrahydrodipicolinate + L-glutamate + H2O + H(+) [RHEA:23988]

Sub-pathway: DL-2,6-diaminopimelate from LL-2,6-diaminopimelate
Step 1 of 1: diaminopimelate epimerase (EC 5.1.1.7). Genes: dapF (SAMN05216508_1165, A0A1I7HEJ8)
  (2S,6S)-2,6-diaminopimelate = meso-2,6-diaminopimelate [RHEA:15393]

Sub-pathway: L-lysine from DL-2,6-diaminopimelate
Step 1 of 1: diaminopimelate decarboxylase (EC 4.1.1.20). Genes: lysA (SAMN05216508_11245, A0A1I7H5P8)
  meso-2,6-diaminopimelate + H(+) = L-lysine + CO2 [RHEA:15101]

Not placed at a step:
Member: homoserine O-acetyltransferase (EC 2.3.1.31). Genes: metAA (SAMN05216508_10648, A0A1I7GE19)
  L-homoserine + acetyl-CoA = O-acetyl-L-homoserine + CoA [RHEA:13701]
